Organism: Calocera cornea HHB12733. Proteins placed by automatic annotation (unreviewed entries).

Sub-pathway: (R)-pantoate from 3-methyl-2-oxobutanoate
Step 1 of 2: 3-methyl-2-oxobutanoate hydroxymethyltransferase (EC 2.1.2.11). Genes: CALCODRAFT_480121 (A0A165IZH6)
  (6R)-5,10-methylene-5,6,7,8-tetrahydrofolate + 3-methyl-2-oxobutanoate + H2O = 2-dehydropantoate + (6S)-5,6,7,8-tetrahydrofolate [RHEA:11824]

Sub-pathway: (R)-pantothenate from (R)-pantoate and beta-alanine
Step 1 of 1: pantoate--beta-alanine ligase (AMP-forming) (EC 6.3.2.1). Genes: CALCODRAFT_522609 (A0A165JIF4)
  (R)-pantoate + beta-alanine + ATP = (R)-pantothenate + AMP + diphosphate + H(+) [RHEA:10912]

Pathway: (R)-pantothenate biosynthesis (cofactor biosynthesis) in Calocera cornea HHB12733.
